Benzoate degradation in Bosea thiooxidans DSM 9653
Subsystem of AGORA2 Bosea thiooxidans DSM 9653, a genome-scale metabolic model of Bosea thiooxidans DSM 9653, version 2.01. It holds 5 reactions and 9 genes.

1. protocatechuate 3,4-dioxygenase (34DCCBR), EC 1.13.11.3
   Protocatechuate + O2 → 3-Carboxy-cis,cis-muconate + 2 proton  (cytosol)
   Genes: B5Y19_RS06790 or B5Y19_RS06785
   MetaNetX MNXR4119

2. 2-Carboxy-2,5-dihydro-5-oxofuran-2-acetate lyase (decyclizing) (PCAB), EC 5.5.1.2
   2-Carboxy-2,5-dihydro-5-oxofuran-2-acetate ⇌ 3-Carboxy-cis,cis-muconate + proton  (cytosol)
   Genes: B5Y19_RS05245
   MetaNetX MNXR3655

3. 4-carboxymuconolactone decarboxylase (CMLDC), EC 4.1.1.44
   2-Carboxy-2,5-dihydro-5-oxofuran-2-acetate + proton → 5-Oxo-4,5-dihydrofuran-2-acetate + Carbon dioxide  (cytosol)
   Genes: B5Y19_RS07950 or B5Y19_RS05240
   MetaNetX MNXR228

4. 3-oxoadipate enol-lactone hydrolase (OXOAEL), EC 3.1.1.24
   5-Oxo-4,5-dihydrofuran-2-acetate + Water → 3-Oxoadipate + proton  (cytosol)
   Genes: B5Y19_RS05240 or B5Y19_RS06290 or B5Y19_RS11015 or B5Y19_RS20785
   MetaNetX MNXR4008

5. muconate cycloisomerase (MUCCYCI), EC 5.5.1.1
   cis,cis-Muconate + proton ⇌ mucolactone  (cytosol)
   Genes: B5Y19_RS13030
   MetaNetX MNXR3656